Ribosome biogenesis in eukaryotes - Setaria italica (foxtail millet)
KEGG pathway sita03008
Organism: Setaria italica (foxtail millet) (Eukaryotes > Plants > Monocots > Grass family)
Genes are placed on KEGG's reference pathway by orthology. The organism may not use every step.
Class: Genetic Information Processing > Translation

[Genes]
101756703: putative casein kinase II subunit beta-4 isoform X3 [K03115]
101753743: casein kinase II subunit beta-1 [K03115]
101762836: putative casein kinase II subunit beta-4 [K03115]
101777091: casein kinase II subunit alpha [K03097; EC 2.7.11.1]
101755928: casein kinase II subunit alpha-2 [K03097; EC 2.7.11.1]
101759174: casein kinase II subunit alpha-2 [K03097; EC 2.7.11.1]
101771815: nucleolar protein 6 isoform X1 [K14544]
101784899: calponin homology domain-containing protein DDB_G0272472 isoform X1 [K14545]
101757964: uncharacterized protein LOC101757964 [K14546]
101770131: U3 small nucleolar RNA-associated protein 4 homolog [K14548]
101776692: protein SLOW WALKER 1 [K14549]
101758317: uncharacterized protein At3g06530 isoform X1 [K14550]
101779980: WD repeat-containing protein 75 [K14552]
101772287: U3 small nucleolar RNA-associated protein 18 homolog [K14553]
101756622: U3 small nucleolar RNA-associated protein 21 homolog [K14554]
101758037: transducin beta-like protein 3 [K14555]
101784722: WD repeat-containing protein 3 [K14556]
101763576: U3 small nucleolar RNA-associated protein 6 homolog [K14557]
101775235: periodic tryptophan protein 2 [K14558]
101779281: U3 small nucleolar ribonucleoprotein protein MPP10 [K14559]
101754282: U3 small nucleolar ribonucleoprotein protein MPP10 [K14559]
101757289: U3 small nucleolar ribonucleoprotein protein IMP3 [K14560]
101754123: U3 small nucleolar ribonucleoprotein protein IMP3 [K14560]
101771787: U3 small nucleolar ribonucleoprotein protein IMP4 [K14561]
101762213: mediator of RNA polymerase II transcription subunit 36a [K14563; EC 2.1.1.-]
101778598: nucleolar protein 56 [K14564]
101752989: nucleolar protein 56 [K14564]
101753320: probable nucleolar protein 5-1 [K14565]
101762024: probable nucleolar protein 5-2 [K14565]
101762445: probable nucleolar protein 5-2 [K14565]
101760607: uncharacterized protein LOC101760607 [K14565]
101781743: NHP2-like protein 1 [K12845]
101785718: H/ACA ribonucleoprotein complex subunit 4 [K11131; EC 5.4.99.-]
101761770: H/ACA ribonucleoprotein complex subunit 4 [K11131; EC 5.4.99.-]
101784496: H/ACA ribonucleoprotein complex subunit 2-like protein [K11129]
101766363: H/ACA ribonucleoprotein complex subunit 2-like protein [K11129]
101783998: putative H/ACA ribonucleoprotein complex subunit 1-like protein 1 [K11128]
101763509: rRNA-processing protein FCF1 homolog [K14566]
101779468: uncharacterized protein C57A7.06 isoform X1 [K14567]
101763420: LOW QUALITY PROTEIN: ribosomal RNA small subunit methyltransferase nep-1 [K14568; EC 2.1.1.260]
101764870: ribosome biogenesis protein bms1 [K14569]
101761452: RNA cytidine acetyltransferase 1 [K14521; EC 2.3.1.-]
101759045: probable RNA 3'-terminal phosphate cyclase-like protein [K11108]
101786193: uncharacterized protein C05D11.9 [K01164; EC 3.1.26.5]
101753365: uncharacterized protein LOC101753365 isoform X1 [K03538; EC 3.1.26.5]
101776177: probable ribonuclease P/MRP protein subunit POP5 [K03537; EC 3.1.26.5]
101759938: probable ribonuclease P/MRP protein subunit POP5 [K03537; EC 3.1.26.5]
101753328: heterogeneous nuclear ribonucleoprotein A3 homolog 1 [K14525; EC 3.1.26.5]
101783073: uncharacterized protein LOC101783073 [K03539; EC 3.1.26.5]
101781962: uncharacterized protein LOC101781962 [K03539; EC 3.1.26.5]
101759947: small RNA degrading nuclease 5 [K14570; EC 3.1.-.-]
101762527: small RNA degrading nuclease 1 [K14570; EC 3.1.-.-]
101767889: oligoribonuclease isoform X1 [K13288; EC 3.1.-.-]
101769673: oligoribonuclease [K13288; EC 3.1.-.-]
101753124: 5'-3' exoribonuclease 3 isoform X1 [K12619; EC 3.1.13.-]
101763105: nucleolar GTP-binding protein 1 [K06943]
101760047: nucleolar GTP-binding protein 1 [K06943]
101761248: LOW QUALITY PROTEIN: nucleolar GTP-binding protein 1-like [K06943]
101752574: nuclear/nucleolar GTPase 2 [K14537]
101782809: guanine nucleotide-binding protein-like NSN1 [K14538]
101780655: guanine nucleotide-binding protein-like NSN1 [K14538]
101777022: cell division control protein 48 homolog C [K14571]
101761112: cell division control protein 48 homolog C [K14571]
101765254: midasin isoform X2 [K14572]
101755250: RNA-binding protein 28 [K14573]
101773138: RNA-binding protein NOB1 [K11883]
101778893: GTP-binding nuclear protein Ran-2 [K07936]
101757722: GTP-binding nuclear protein Ran-2 [K07936]
101770548: GTP-binding nuclear protein Ran-3 [K07936]
101756369: GTP-binding nuclear protein Ran-1 [K07936]
101785175: protein EXPORTIN 1A [K14290]
101759446: protein EXPORTIN 1A isoform X2 [K14290]
101775935: 60S ribosomal export protein NMD3 [K07562]
101763462: eukaryotic translation initiation factor 6-2 [K03264]
101769362: eukaryotic translation initiation factor 6-2 [K03264]
101771602: eukaryotic translation initiation factor 6-2-like isoform X2 [K03264]
101757743: ribosome maturation protein SBDS [K14574]
101758823: LOW QUALITY PROTEIN: elongation factor-like GTPase 1 [K14536; EC 3.6.5.-]
101765793: LOW QUALITY PROTEIN: uncharacterized protein LOC101765793 [K14536; EC 3.6.5.-]
101769459: GTPase LSG1-2 [K14539; EC 3.6.1.-]
101782268: adenylate kinase isoenzyme 6 homolog isoform X4 [K18532; EC 2.7.4.3]
101753046: adenylate kinase isoenzyme 6 homolog [K18532; EC 2.7.4.3]
101761275: serine/threonine-protein kinase RIO1 [K07178; EC 2.7.11.1]
101779503: serine/threonine-protein kinase rio2 [K07179; EC 2.7.11.1]
W841_r008 (19526866): 16S ribosomal RNA [K01979]
W841_r007 (19526863): 23S ribosomal RNA [K01982]
W841_r004 (19526843): 5S ribosomal RNA [K01981]
W841_r005 (19526861): 5S ribosomal RNA [K01981]
